One subsystem of Chlorella Ohadii GEM (fayazsoleymani/c_ohadii_GEM), a genome-scale metabolic model of Chlorella ohadii: 5 reactions and 3 genes.
The model file names no subsystems; reactions are grouped by the subsystem or pathway that their identifiers have in BiGG, VMH, KEGG or MetaCyc, so a group may be only a fragment of its pathway.

1. naphthoyl-CoA synthase;1,4-dihydroxy-2-naphthoyl-CoA synthase, EC 4.1.3.36
   4-(2'-carboxyphenyl)-4-oxobutyryl-CoA [peroxisome] + H+ [peroxisome] + 2.49601e-05 prot_KAI7842466.1 [0] → 1,4-dihydroxy-2-naphthoyl-CoA [peroxisome] + H2O [peroxisome]
   Genes: KAI7837539.1

2. 2-succinyl-6-hydroxy-2,4-cyclohexadiene-1-carboxylate synthase;2-succinyl-5-enolpyruvyl-6-hydroxy-3-cyclohexene-1-carboxylate synthase, EC 2.2.1.9
   isochorismate [chloroplast] + H+ [chloroplast] + 2-oxoglutarate [chloroplast] + 7.78772e-05 prot_KAI7845624.1 [0] → 2-succinyl-5-enolpyruvoyl-6-hydroxy-3-cyclohexene-1-carboxylate [chloroplast] + CO2 [chloroplast]
   Genes: KAI7839010.1

3. (1R,6R)-2-succinyl-6-hydroxy-2,4-cyclohexadiene-1-carboxylate synthase, EC 4.2.99.20
   2-succinyl-5-enolpyruvoyl-6-hydroxy-3-cyclohexene-1-carboxylate [chloroplast] + 3.09477e-05 prot_KAI7838277.1 [0] → (1R,6R)-6-hydroxy-2-succinylcyclohexa-2,4-diene-1-carboxylate [chloroplast] + pyruvate [chloroplast]
   Genes: KAI7839010.1

4. o-succinylbenzoate synthase;O-succinylbenzoate synthase, EC 4.2.1.113
   (1R,6R)-6-hydroxy-2-succinylcyclohexa-2,4-diene-1-carboxylate [chloroplast] + 2.04e-05 prot_KAI7843663.1 [0] → 2-succinylbenzoate [chloroplast] + H2O [chloroplast]
   Genes: KAI7839010.1

5. 2-succinylbenzoate--CoA ligase;O-succinylbenzoate-CoA ligase;o-succinylbenzoate--CoA ligase;o-succinylbenzoatemdashCoA ligase, EC 6.2.1.26
   2-succinylbenzoate + ATP + CoA → AMP + diphosphate + 4-(2'-carboxyphenyl)-4-oxobutyryl-CoA  (chloroplast)
   Genes: KAI7844604.1

Subsystem: 2-carboxy-1,4-naphthoquinol biosynthesis